Organism: Pacificimonas flava. Proteins placed by automatic annotation (unreviewed entries).

Sub-pathway: S-adenosyl-L-methionine from L-methionine
Step 1 of 1: methionine adenosyltransferase (EC 2.5.1.6). Genes: metK (C725_1828, M2U477), metK (B5C34_00835, A0A219B1D1)
  L-methionine + ATP + H2O = S-adenosyl-L-methionine + phosphate + diphosphate [RHEA:21080]

Pathway: S-adenosyl-L-methionine biosynthesis (amino-acid biosynthesis) in Pacificimonas flava.
